Streptococcus pyogenes NCTC13744
================================

Carbohydrate-active enzymes of this genome, by CAZy family (locus or protein name [GenBank protein]).
Taxonomy ID: 1314
Lineage: cellular organisms; Bacteria; Bacillati; Bacillota; Bacilli; Lactobacillales; Streptococcaceae; Streptococcus
Glycoside Hydrolases (GH) in 25 proteins; GlycosylTransferases (GT) in 15 proteins; Polysaccharide Lyases (PL) in 4 proteins; Carbohydrate Esterases (CE) in 2 proteins; Carbohydrate-Binding Modules (CBM) in 3 proteins

GH1
  NCTC13744_01607 (LacG) [SQG73792.1]
  NCTC13744_00513 (Bgla_1) [SQG72744.1]
  NCTC13744_01245 (GmuD) [SQG73452.1]
  NCTC13744_01012 (Bgla_2) [SQG73222.1]
GH2
  NCTC13744_01237 (LacZ) [SQG73444.1]
GH13
  NCTC13744_01649 (DexB) [SQG73832.1]
  NCTC13744_01739 (DexS) [SQG73918.1]
GH18
  NCTC13744_01424 (EndoS) [SQG73616.1]
GH23
  NCTC13744_00870 [SQG73083.1]
  NCTC13744_01591 (IaP) [SQG73776.1]
GH25
  NCTC13744_00533 (Amid_1) [SQG72763.1]
GH32
  NCTC13744_01426 (ScrB) [SQG73618.1]
GH38
  NCTC13744_01249 (MngB) [SQG73456.1]
GH73
  NCTC13744_00694 (Mur1.2) [SQG72917.1]
  NCTC13744_00693 [SQG72916.1]
  NCTC13744_01392 (Amid_2) [SQG73584.1]
  NCTC13744_01440 (FlgJ) [SQG73632.1]
GH77
  NCTC13744_00990 (MalQ) [SQG73200.1]
GH84
  NCTC13744_01246 (HyL) [SQG73453.1]
GH88
  NCTC13744_00554 (UgL) [SQG72783.1]
GH125
  NCTC13744_01248 [SQG73455.1]
GH170
  NCTC13744_01011 [SQG73221.1]
GHnc
  NCTC13744_01102 [SQG73311.1]
  NCTC13744_01796 (IsaA) [SQG73975.1]
GT2
  NCTC13744_00639 [SQG72865.1]
  NCTC13744_00636 (HyaD) [SQG72862.1]
  NCTC13744_00633 (RgpbC) [SQG72859.1]
  NCTC13744_00457 (YfdH) [SQG72689.1]
  NCTC13744_01805 (HasA) [SQG73984.1]
GT4
  NCTC13744_00463 (YwaG) [SQG72695.1]
  NCTC13744_00632 (RgpaC) [SQG72858.1]
  NCTC13744_00462 [SQG72694.1]
GT28
  NCTC13744_01187 (MurG) [SQG73395.1]
GT35
  NCTC13744_00989 (GlgP) [SQG73199.1]
GT51
  NCTC13744_01296 (Pbp1A) [SQG73491.1]
  NCTC13744_00129 (PbpD) [SQG72374.1]
  NCTC13744_01711 (PonA) [SQG73892.1]
GT81
  NCTC13744_00491 [SQG72722.1]
GT119
  NCTC13744_00539 (FtsW) [SQG72769.1]
PL8
  NCTC13744_00781 (HylA) [SQG73000.1]
PL12
  NCTC13744_00550 [SQG72779.1]
PL16
  NCTC13744_01109 [SQG73318.1]
  NCTC13744_01447 [SQG73639.1]
CE4
  NCTC13744_01050 (DeadD) [SQG73260.1]
CE9
  NCTC13744_01331 (NagA) [SQG73525.1]
CBM41+CBM41+CBM48+GH13
  NCTC13744_01648 (PulA) [SQG73831.1]
CBM50
  NCTC13744_00409 [SQG72641.1]